# RNA processing > messenger ribonucleoparticle (mRNP) export > TREX/THO mRNP trafficking complex > mRNA export adaptor activities

Organism: Digitaria exilis
Source: MapMan bin assignment (PLAZA 5.0)

RNA processing > messenger ribonucleoparticle (mRNP) export > TREX/THO mRNP trafficking complex > mRNA export adaptor activities > mRNA-binding adaptor (ALY/Tho4) (10):
- Dexi2A01G0008120
- Dexi2B01G0007400
- Dexi4A01G0005830
- Dexi4A01G0010500
- Dexi4B01G0005050
- Dexi4B01G0010810
- Dexi6A01G0013960
- Dexi6B01G0012270
- Dexi9A01G0039620
- Dexi9B01G0038630

RNA processing > messenger ribonucleoparticle (mRNP) export > TREX/THO mRNP trafficking complex > mRNA export adaptor activities > UAP56-associated factor (UIEF) (2):
Dexi6A01G0012010, Dexi6B01G0010230

Identifier: 16.10.1.2
Parent bin: RNA processing > messenger ribonucleoparticle (mRNP) export > TREX/THO mRNP trafficking complex
Child terms with annotated genes: RNA processing > messenger ribonucleoparticle (mRNP) export > TREX/THO mRNP trafficking complex > mRNA export adaptor activities > mRNA-binding adaptor (ALY/Tho4) (10); RNA processing > messenger ribonucleoparticle (mRNP) export > TREX/THO mRNP trafficking complex > mRNA export adaptor activities > UAP56-associated factor (UIEF) (2)
